Pentose and glucuronate interconversions - Fructilactobacillus fructivorans
KEGG pathway lfv00040
Organism: Fructilactobacillus fructivorans (Prokaryotes > Bacteria > Bacilli > Fructilactobacillus)
Genes are placed on KEGG's reference pathway by orthology. The organism may not use every step.
Class: Metabolism > Carbohydrate metabolism

Reactions
- Xylitol <=> D-Xylulose. Xylitol + NAD+ <=> D-Xylulose + NADH + H+ (R01896, EC 1.1.1.14). Catalysed by L-iditol 2-dehydrogenase: LF543_01345, LF543_06055, LF543_06700.
- D-Xylulose <=> D-Xylulose 5-phosphate. ATP + D-Xylulose <=> ADP + D-Xylulose 5-phosphate (R01639, EC 2.7.1.17). Catalysed by xylulokinase: xylB (LF543_00605), LF543_00915.
- D-Glucose 1-phosphate => UDP-glucose. UTP + D-Glucose 1-phosphate <=> Diphosphate + UDP-glucose (R00289, EC 2.7.7.9). Catalysed by UTP--glucose-1-phosphate uridylyltransferase: galU (LF543_05230).
- D-Ribulose 5-phosphate <=> D-Xylulose 5-phosphate (R01529, EC 5.1.3.1). Catalysed by ribulose-phosphate 3-epimerase: LF543_03115.
